Organism: Elaeis guineensis
Source: MapMan bin assignment (PLAZA 5.0)

Carotenoid cleavage dioxygenase (2):
p5.00_sc00002_p0200, p5.00_sc00002_p0201

Carotenoid cleavage dioxygenase (2):
p5.00_sc00059_p0066, p5.00_sc00310_p0011

Monooxygenase (2):
p5.00_sc00039_p0151, p5.00_sc00001_p0084

MapMan bin: Phytohormone action > strigolactone > biosynthesis
Identifier: 11.9.1
Parent bin: Phytohormone action > strigolactone
Child terms with annotated genes: Phytohormone action > strigolactone > biosynthesis > carotenoid cleavage dioxygenase (CCD7) (2); Phytohormone action > strigolactone > biosynthesis > carotenoid cleavage dioxygenase (CCD8) (2); Phytohormone action > strigolactone > biosynthesis > monooxygenase (MAX1) (2)
